Tricarboxylic acid cycle in Variimorphobacter saccharofermentans

Class: Carbohydrate metabolism. Proteins placed by automatic annotation (unreviewed entries).

Sub-pathway: isocitrate from oxaloacetate
Step 1 of 2: citrate synthase (unknown stereospecificity) (EC 2.3.3.16); citrate (Si)-synthase (EC 2.3.3.1). Genes: H0486_12310 (A0A839K2S3)
  oxaloacetate + acetyl-CoA + H2O = citrate + CoA + H(+) [RHEA:16845]
Step 2 of 2: aconitate hydratase (EC 4.2.1.3). Genes: acnA (H0486_07500, A0A839K1A8)
  citrate = D-threo-isocitrate [RHEA:10336]

Not placed at a step:
Other members. Genes: H0486_09125 (A0A839K213)
